One subsystem of AGORA2 Senegalimassilia anaerobia JC110, a genome-scale metabolic model of Senegalimassilia anaerobia JC110, version 2.01: 14 reactions and 4 genes.

1. 1,4-dihydroxy-2-naphthoyl-CoA synthase
   H+ + O-Succinylbenzoyl-CoA => 1,4-Dihydroxy-2-naphthoyl-CoA + H2O  (cytosol)
   Genes: menB [SFHG_RS00975]

2. isochorismate synthase, EC 5.4.99.6
   chorismate <=> Isochorismate  (cytosol)
   Genes: SFHG_RS00950 or SFHG_RS00950

3. 2-succinyl-5-enolpyruvyl-6-hydroxy-3-cyclohexene-1-carboxylic-acid synthase, EC 2.2.1.9
   2-Oxoglutarate + H+ + Isochorismate => 2-Succinyl-5-enolpyruvyl-6-hydroxy-3-cyclohexene-1-carboxylate + CO2  (cytosol)
   Genes: menD [SFHG_RS00955]

4. 2-succinyl-6-hydroxy-2,4-cyclohexadiene-1-carboxylate synthase, EC 4.2.99.20
   2-Succinyl-5-enolpyruvyl-6-hydroxy-3-cyclohexene-1-carboxylate => 2-Succinyl-6-hydroxy-2,4-cyclohexadiene-1-carboxylate + Pyruvate  (cytosol)
   Genes: SFHG_RS00960

5. naphthoate synthase, EC 4.1.3.36
   O-Succinylbenzoyl-CoA => CoA + 1,4-Dihydroxy-2-naphthoate  (cytosol)
   Genes: menB [SFHG_RS00975]

6. 1,4-dihydroxy-2-naphthoate octaprenyltransferase, EC 2.5.1.74
   1,4-Dihydroxy-2-naphthoate + H+ + all-trans-Octaprenyl diphosphate => 2-Demethylmenaquinol 8 + CO2 + Diphosphate  (cytosol)

7. S-adenosylmethione:2-demthylmenaquinole methyltransferase (menaquinone 8), EC 2.1.1.163
   2-Demethylmenaquinol 8 + S-Adenosyl-L-methionine => S-Adenosyl-L-homocysteine + H+ + Menaquinol 8  (cytosol)

8. S-adenosylmethione:2-demthylmenaquinone methyltransferase (menaquinone 7), reversed, EC 2.1.1.163
   S-Adenosyl-L-homocysteine + H+ + Menaquinone 7 => 2-Demethylmenaquinone 7 + S-Adenosyl-L-methionine  (cytosol)

9. 1,4-dihydroxy-2-naphthoate polyprenyltransferase, EC 2.5.1.74
   2-Demethylmenaquinone 7 + CO2 + NADH + Diphosphate => 1,4-Dihydroxy-2-naphthoate + all-trans-Heptaprenyl diphosphate + NAD+  (cytosol)

10. 3-Dimethylubiquinonol 3-methyltransferase, EC 2.1.1.64
   2-Octaprenyl-3-methyl-5-hydroxy-6-methoxy-1,4-benzoquinol + S-Adenosyl-L-methionine => S-Adenosyl-L-homocysteine + H+ + Ubiquinol-8  (cytosol)

11. 2-Octaprenyl-6-methoxy-benzoquinol methylase, EC 2.1.1.201
   2-Octaprenyl-6-methoxy-1,4-benzoquinol + S-Adenosyl-L-methionine => 2-Octaprenyl-3-methyl-6-methoxy- 1,4-benzoquinol + S-Adenosyl-L-homocysteine + H+  (cytosol)

12. 2-Octaprenyl-3-methyl-6-methoxy-1,4-benzoquinol hydroxylase (anaerobic), EC 1.14.13.-
   2-Octaprenyl-3-methyl-6-methoxy- 1,4-benzoquinol + 2 ATP + 3 H2O + NAD+ => 2-Octaprenyl-3-methyl-5-hydroxy-6-methoxy-1,4-benzoquinol + 2 ADP + 3 H+ + NADH + 2 phosphate  (cytosol)

13. 2-octaprenyl-6-methoxyphenol hydroxylase (anaerobic), EC 1.14.13.-
   2-Octaprenyl-6-methoxyphenol + 2 ATP + 3 H2O + NAD+ => 2-Octaprenyl-6-methoxy-1,4-benzoquinol + 2 ADP + 3 H+ + NADH + 2 phosphate  (cytosol)

14. 2-Octaprenylphenol hydroxylase (anaerobic)
   2-Octaprenylphenol + 2 ATP + 3 H2O + NAD+ => 2-Octaprenyl-6-hydroxyphenol + 2 ADP + 3 H+ + NADH + 2 phosphate  (cytosol)

Genes: menB, SFHG_RS00950, menD, SFHG_RS00960

Subsystem: Ubiquinone and other terpenoid-quinone biosynthesis